Chondroitin sulfate biosynthesis in Papilio xuthus

Class: Glycan metabolism. Proteins placed by automatic annotation (unreviewed entries).

Member: protein xylosyltransferase (EC 2.4.2.26). Genes: RR46_09277 (A0A194Q1U1)
  L-seryl-[protein] + UDP-alpha-D-xylose = 3-O-(beta-D-xylosyl)-L-seryl-[protein] + UDP + H(+) [RHEA:50192]
